D-galactonate degradation in Amantichitinum ursilacus

Class: Carbohydrate acid metabolism. Proteins placed by automatic annotation (unreviewed entries).

Sub-pathway: D-glyceraldehyde 3-phosphate and pyruvate from D-galactonate
Step 1 of 3: galactonate dehydratase (EC 4.2.1.6). Genes: dgoD_1 (WG78_07260, A0A0N0GPX3), dgoD_2 (WG78_19410, A0A0N0XG78)
  D-galactonate = 2-dehydro-3-deoxy-D-galactonate + H2O [RHEA:18649]
